Pathway: Biotin metabolism - Sinocyclocheilus grahami (golden-line barbel)
KEGG pathway sgh00780
Organism: Sinocyclocheilus grahami (golden-line barbel) (Eukaryotes > Animals > Fishes > Cypriniformes)
Projected from a reference pathway through KEGG orthologs, so not all of it need apply to this organism.
Class: Metabolism > Metabolism of cofactors and vitamins

[Reactions]
  Malonyl-[acp] methyl ester => 3-Ketoglutaryl-[acp] methyl ester. Malonyl-[acp] methyl ester + Malonyl-[acyl-carrier protein] <=> 3-Ketoglutaryl-[acp] methyl ester + CO2 + Acyl-carrier protein (R10115, EC 2.3.1.179). Catalysed by 3-oxoacyl-[acyl-carrier-protein] synthase II: 107557465, 107566624.
  Glutaryl-[acp] methyl ester => 3-Ketopimeloyl-[acp] methyl ester. Glutaryl-[acp] methyl ester + Malonyl-[acyl-carrier protein] <=> 3-Ketopimeloyl-[acp] methyl ester + CO2 + Acyl-carrier protein (R10119, EC 2.3.1.179). Catalysed by 3-oxoacyl-[acyl-carrier-protein] synthase II: 107557465, 107566624.
  Biotin => Biotinyl-5'-AMP. ATP + Biotin <=> Diphosphate + Biotinyl-5'-AMP (R01074, EC 6.3.4.10, 6.3.4.11, 6.3.4.15, 6.3.4.9). Catalysed by biotin---protein ligase: hlcs (107572952).
  Biotinyl-5'-AMP => Holo-[carboxylase]. Biotinyl-5'-AMP + Apo-[carboxylase] <=> AMP + Holo-[carboxylase] (R05145, EC 6.3.4.10, 6.3.4.11, 6.3.4.15, 6.3.4.9). Catalysed by biotin---protein ligase: hlcs.
  Biocytin => L-Lysine + Biotin. Biocytin + H2O <=> Biotin + L-Lysine (R01077, EC 3.5.1.12). Catalysed by biotinidase: btd (107559753).
